MapMan bin: Protein homeostasis > ubiquitin-proteasome system > membrane-associated protein degradation > inner nuclear membrane-associated protein degradation (INMAD)
Species: Utricularia gibba
Database: MapMan bin assignment (PLAZA 5.0)
Identifier: 19.2.4.5
Parent bin: Protein homeostasis > ubiquitin-proteasome system > membrane-associated protein degradation
Child terms with annotated genes: Protein homeostasis > ubiquitin-proteasome system > membrane-associated protein degradation > inner nuclear membrane-associated protein degradation (INMAD) > substrate-to-CDC48 bridging factor (PUX3/4/5) (2)

Protein homeostasis > ubiquitin-proteasome system > membrane-associated protein degradation > inner nuclear membrane-associated protein degradation (INMAD) > substrate-to-CDC48 bridging factor (PUX3/4/5) (2):
unitig_32.g11536, unitig_52.g17333
